LPS core biosynthesis in Rhodopseudomonas rhenobacensis

Class: Bacterial outer membrane biogenesis. Proteins placed by automatic annotation (unreviewed entries).

Member: D-glycero-beta-D-manno-heptose-7-phosphate kinase (EC 2.7.1.167); D-glycero-beta-D-manno-heptose 1-phosphate adenylyltransferase (EC 2.7.7.70). Genes: hldE (HNR60_002352, A0A7W7Z4E1)
  D-glycero-beta-D-manno-heptose 7-phosphate + ATP = D-glycero-beta-D-manno-heptose 1,7-bisphosphate + ADP + H(+) [RHEA:27473]
  D-glycero-beta-D-manno-heptose 1-phosphate + ATP + H(+) = ADP-D-glycero-beta-D-manno-heptose + diphosphate [RHEA:27465]
Member: lipid IVA 3-deoxy-D-manno-octulosonic acid transferase (EC 2.4.99.12). Genes: HNR60_000750 (A0A7W8DXL2)
  lipid IVA (E. coli) + CMP-3-deoxy-beta-D-manno-octulosonate = alpha-Kdo-(2->6)-lipid IVA (E. coli) + CMP + H(+) [RHEA:28066]
